Tetrahydrofolate biosynthesis in Leptothrix ochracea L12

Class: Cofactor biosynthesis. Proteins placed by automatic annotation (unreviewed entries).

Other members. Genes: LepocDRAFT_00000670 (I4Z548)
